Lipid metabolism > glycerolipid biosynthesis > phosphatidylserine
Salvia bowleyana, MapMan bin assignment (PLAZA 5.0)

Identifier: 5.2.6
Parent bin: Lipid metabolism > glycerolipid biosynthesis
Child terms with annotated genes: Lipid metabolism > glycerolipid biosynthesis > phosphatidylserine > base-exchange pathway (2)

Lipid metabolism > glycerolipid biosynthesis > phosphatidylserine > base-exchange pathway (2):
SalBow8G2252, SalBow8G5575
